phytate degradation I

Organism: Corchorus capsularis
Source: CcapsularisCyc enzyme list, placed on PMN pathways by enzyme name (computationally predicted pathway/genome database)

Identifier: PWY-4702
Pathway class: Phytate Degradation
Evidence in the reference record: experimental
References: PMID 10879469, 12405789

Summary (from the reference record of this pathway):
General Information: Phytate (phytic acid) is the most abundant myo-inositol phosphate (hexakisphosphate) in plant cells. Phytate serves as a storage form of myo-inositol, phosphate and mineral nutrients for utilization during seed germination and seedling growth. It is deposited within single-membrane storage organelles referred to as protein bodies and is usually present as mixed complexes with minerals (K+, Mg2+, Ca2+, Fe2+, Zn2+) known as phytin [PMID 11590064, 8744268]. Up to 80% of the total seed phosphorus is stored in phytin [PMID 15700415]. Although phytate is found in large quantities in seeds, it is also present in other plant tissues and organs such as pollen, roots, tuber and turions (for review see [PMID 14568069]). The potential of phytate to form very stable complexes with mineral and proteins confers upon this molecule its notorious antinutritional properties. Humans and monogastric animals lack the hydrolytic phytases in their digestive tract. Therefore, the high concentrations of phytate in food grains and its ability to chelate mineral cations compromise mineral absorption. Undigested phytate in animal waste also contributes to eutrophication and environmental phosphorus pollution [PMID 11590064, 11906835]. The degradation of phytate is achieved by a group of enzymes called phytases which have been mostly studied in microorganisms and plants. Phytases belong to a special class of phosphomonoesterases and are capable of initiating the stepwise release of phosphate from phytate. Phytases are used to reduce the level of phosphate pollution in areas of intensive animal production. Addition of adequate amounts of microbial phytases in animal feed improves the utilization of phosphate from phytate, allowing for a reduction in inorganic phosphate supplementation in the diets for simple-stomached animals. As a result, the fecal phosphate excretion of these animals may be reduced by up to 50%. Finally, phytases can improve the nutritional value of plant-based foods (especially grains) by increasing the availability of the minerals chelated in phytin. This Pathway in Plants: The degradation of phytate into myo-inositol phosphate intermediates and, finally, myo-inositol, is performed by phytases which catalyze the removal of all the phosphate residues of the phytate molecule in a sequential order. Each myo-inositol intermediate is released from the enzyme and may become a substrate for further hydrolysis [PMID 12405789]. To date two main types of phytases have been described: 3-phytases (myo-inositol hexakisphosphate 3-phosphorylase, EC 3.1.3.8) and 4-phytases (myo-inositol hexakisphosphate 6-phosphorylase, EC 3.1.3.26), which lead to the production of Ins(1,2,4,5,6)P5 and Ins(1,2,3,5,6)P5, respectively, from phytate. The main phytate degradation route elucidated in legumes, cereals, Saccharomyces cerevisiae and Pseudomonas, then, goes from the conversion of either of these two compounds to Ins(1,2,5,6)P4, Ins(1,2,6)P3 and Ins(1,2)P2 [PMID 12405789]. A minor route proceeds through the dephosphorylation of Ins(1,2,3,5,6)P5 to Ins(1,2,3,6)P4. This minor branch results from lesser activities from the same enzymes involved in the catalysis of the reaction of the main branch, rather than that of the activity of a different set of enzymes [PMID 12405789, 10879469]. Note on Inositol Phosphates: Inositol phosphates containing the (1,2,3)-trisphosphate cluster are iron-binding antioxidants [PMID 9034232], and Ins(1,2,3,6)P4 has a structure that is moderately effective in opening calcium channels [PMID 9160166, 8141257]. In addition, Ins(1,2,6)P3 has anti-inflammatory and antisecretory properties.

Reactions in order:
1. phytate + H2O => D-myo-inositol (1,2,3,5,6) pentakisphosphate + phosphate (EC 3.1.3.26; RXN-7241)
   enzyme: myo-inositol-hexakisphosphate 4-phosphohydrolase, encoded by CCACVL1_18488, CCACVL1_07306, CCACVL1_18487
2. D-myo-inositol (1,2,3,5,6) pentakisphosphate + H2O => D-myo-inositol (1,2,3,6) tetrakisphosphate + phosphate (RXN-7247)
   no enzyme is linked to this step in the database
3. D-myo-inositol (1,2,3,6) tetrakisphosphate + H2O => D-myo-inositol (1,2,3) trisphosphate + phosphate (RXN-7248)
   no enzyme is linked to this step in the database
4. D-myo-inositol (1,2,3) trisphosphate + H2O => D-myo-inositol (1,2) bisphosphate + phosphate (EC 3.1.3.62; RXN-7250)
   no enzyme is linked to this step in the database
5. D-myo-inositol (1,2,3,6) tetrakisphosphate + H2O => D-myo-inositol (1,2,6) trisphosphate + phosphate (RXN-7249)
   no enzyme is linked to this step in the database
   follows step 2
6. phytate + H2O => D-myo-inositol (1,2,4,5,6)-pentakisphosphate + phosphate (EC 3.1.3.8; RXN0-1001)
   enzyme: 3-phytase, encoded by CCACVL1_01464, CCACVL1_00247
7. D-myo-inositol (1,2,4,5,6)-pentakisphosphate + H2O => D-myo-inositol (1,2,5,6) tetrakisphosphate + phosphate (RXN-7243)
   no enzyme is linked to this step in the database
8. D-myo-inositol (1,2,3,5,6) pentakisphosphate + H2O => D-myo-inositol (1,2,5,6) tetrakisphosphate + phosphate (RXN-7242)
   no enzyme is linked to this step in the database
   follows step 1
9. D-myo-inositol (1,2,5,6) tetrakisphosphate + H2O => D-myo-inositol (1,2,6) trisphosphate + phosphate (RXN-7244)
   no enzyme is linked to this step in the database
   follows step 7
10. D-myo-inositol (1,2,6) trisphosphate + H2O => D-myo-inositol (1,2) bisphosphate + phosphate (RXN-7245)
   no enzyme is linked to this step in the database
   follows step 5
11. D-myo-inositol (1,2) bisphosphate + H2O => 1D-myo-inositol 1-monophosphate + phosphate (EC 3.1.3; RXN-7251)
   no enzyme is linked to this step in the database
   follows step 4
12. H2O + 1D-myo-inositol 1-monophosphate => myo-inositol + phosphate (EC 3.1.3.25; RXN0-5408)
   no enzyme is linked to this step in the database
13. D-myo-inositol (1,2) bisphosphate + H2O => 1D-myo-inositol 2-monophosphate + phosphate (EC 3.1.3.62; RXN-7246)
   no enzyme is linked to this step in the database
   follows step 4, 10
14. 1D-myo-inositol 2-monophosphate + H2O => myo-inositol + phosphate (EC 3.1.3.25; RXN-7253)
   no enzyme is linked to this step in the database

Genes (5): CCACVL1_18488, CCACVL1_07306, CCACVL1_18487, CCACVL1_01464, CCACVL1_00247
